Glycerophospholipid metabolism in Gemella haemolysans M341 (part 1 of 2)
Subsystem of AGORA2 Gemella haemolysans M341, a genome-scale metabolic model of Gemella haemolysans M341, version 2.01. It holds 173 reactions and 41 genes.
Reactions are grouped by the subsystem they have in other AGORA2 strains.

reaction | equation | compartment | EC | gene rule | PMID
AIHPDCOATA: 14-methyl-hexa-decanoyl-ACP[acyl-carrier-protein] transferase | 14-methyl-hexa-decanoyl-ACP + CoA <-> acyl carrier protein + fa12coa,Anteiso-C17:0 CoA Anteisoheptadecanoyl-CoA | cytoplasm | 2.3.1.180 | - | -
2MBCOATA: 2-methylbutanoyl-CoA[acyl-carrier-protein] transferase | 2-methylbutanoyl-CoA(4-) + acyl carrier protein <-> 2-methylbutanoyl-ACP,2-methylbutyryl-ACP + CoA | cytoplasm | 2.3.1.180 | - | -
IHPDCOATA: 15-methyl-hexa-decanoyl-ACP[acyl-carrier-protein] transferase | 15-methyl-hexa-decanoyl-ACP + CoA <-> acyl carrier protein + fa11coa, Iso-C17:0 CoA Isoheptadecanoyl-CoA | cytoplasm | 2.3.1.180 | - | -
IVCOATA: 3-methylbutanoyl-CoA[acyl-carrier-protein] transferase | acyl carrier protein + Isovaleryl-CoA <-> 3-methylbutanoyl-ACP,isovaleryl-ACP + CoA | cytoplasm | 2.3.1.180 | - | -
MACPMT: Malonyl CoAacyl carrier protein S malonyltransferase | acyl carrier protein + Malonyl-CoA -> CoA + Malonyl-[acyl-carrier protein] | cytoplasm | - | - | -
ACOAAGPATI17: isoheptadecanoyl-1-acylglycerol-3-phosphate O-acyltransferase | 1-isoheptadecanoyl-sn-glycerol 3-phosphate (15-methyl-hexadecanoyl, iso-C17) + fa11coa, Iso-C17:0 CoA Isoheptadecanoyl-CoA -> CoA + 1,2-diisoheptadecanoyl-sn-glycerol 3-phosphate (15-methyl-hexadecanoyl, iso-C17) | cytoplasm | 2.3.1.51 | HMPREF0428_RS00770 | -
DASYNI17: isoheptadecanoyl-phosphatidate cytidylyltransferase | CTP + H+ + 1,2-diisoheptadecanoyl-sn-glycerol 3-phosphate (15-methyl-hexadecanoyl, iso-C17) -> CDP-1,2-diisoheptadecanoylglycerol (15-methyl-hexadecanoyl, iso-C17) + Diphosphate | cytoplasm | 2.7.7.41 | WP_003146488.1 or HMPREF0428_RS02610 | -
PGSAI17: isoheptadecanoyl-CDPdiacylglycerolsn-glycerol-3-phosphate 3-phosphatidyltransferase | CDP-1,2-diisoheptadecanoylglycerol (15-methyl-hexadecanoyl, iso-C17) + Glycerol 3-phosphate -> CMP + H+ + Phosphatidylglycerophosphate (15-methyl-hexadecanoyl, iso-C17) | cytoplasm | 2.7.8.5 | WP_003146042.1 or HMPREF0428_RS01100 | -
PGPPI17: isoheptadecanoyl-Phosphatidylglycerophosphate phosphohydrolase | H2O + Phosphatidylglycerophosphate (15-methyl-hexadecanoyl, iso-C17) -> Phosphatidylglycerol (15-methyl-hexadecanoyl, iso-C17) + phosphate | cytoplasm | 3.1.3.27 | - | -
CLPNSI17: isoheptadecanoyl-cardiolipin synthase | 2 Phosphatidylglycerol (15-methyl-hexadecanoyl, iso-C17) <-> cardiolipin (15-methyl-hexadecanoyl, iso-C17) + Glycerol | cytoplasm | 2.7.8.- | HMPREF0428_RS04395 | -
CLPNS140: myristoyl-cardiolipin synthase | 2 Phosphatidylglycerol (ditetradecanoyl, n-C14:0) <-> cardiolipin (tetratetradecanoyl, n-C14:0) + Glycerol | cytoplasm | 2.7.8.- | HMPREF0428_RS04395 | -
CLPNS160: palmitoyl-cardiolipin synthase | 2 Phosphatidylglycerol (dihexadecanoyl, n-C16:0) <-> cardiolipin (tetrahexadecanoyl, n-C16:0) + Glycerol | cytoplasm | 2.7.8.- | HMPREF0428_RS04395 | -
CLPNS180: stearoyl-cardiolipin synthase | 2 Phosphatidylglycerol (dioctadecanoyl, n-C18:0) <-> cardiolipin (tetraoctadecanoyl, n-C18:0) + Glycerol | cytoplasm | 2.7.8.- | HMPREF0428_RS04395 | -
CLPNSAI15: anteisopentadecanoyl-cardiolipin synthase | 2 Phosphatidylglycerol (12-methyl-tetradecanoyl, anteiso-C15) <-> cardiolipin (12-methyl-tetradecanoyl, anteiso-C15) + Glycerol | cytoplasm | 2.7.8.- | HMPREF0428_RS04395 | -
CLPNSAI17: anteisoheptadecanoyl-cardiolipin synthase | 2 Phosphatidylglycerol (14-methyl-hexadecanoyl, anteiso-C17) <-> cardiolipin (14-methyl-hexadecanoyl, anteiso-C17) + Glycerol | cytoplasm | 2.7.8.- | HMPREF0428_RS04395 | -
CLPNSI14: isotetradecanoyl-cardiolipin synthase | 2 Phosphatidylglycerol (12-methyltridecanoyl, iso-C14) <-> cardiolipin (12-methyl-tridecanoyl, iso-C14) + Glycerol | cytoplasm | 2.7.8.- | HMPREF0428_RS04395 | -
CLPNSI15: isopentadecanoyl-cardiolipin synthase | 2 Phosphatidylglycerol (13-methyltetradecanoyl, iso-C15) <-> cardiolipin (13-methyl-tetradecanoyl, iso-C15) + Glycerol | cytoplasm | 2.7.8.- | HMPREF0428_RS04395 | -
CLPNSI16: isohexadecanoyl-cardiolipin synthase | 2 Phosphatidylglycerol (14-methylpentadecanoyl, iso-C16) <-> cardiolipin (14-methyl-pentadecanoyl, iso-C16) + Glycerol | cytoplasm | 2.7.8.- | HMPREF0428_RS04395 | -
GLYCDx: Glycerol dehydrogenase | Glycerol + NAD+ -> glycerone + H+ + NADH | cytoplasm | 1.1.1.6 | HMPREF0428_RS09050 or HMPREF0428_RS09050 | -
DHAK: dihydroxyacetone kinase | ATP + glycerone -> ADP + Dihydroxyacetone phosphate + H+ | cytoplasm | 2.7.1.29 | WP_003147757.1 or HMPREF0428_RS02050 or WP_003146325.1 or HMPREF0428_RS08125 | -
G3PD1: Glycerol-3-Phosphate Dehydrogenase (NAD) | Glycerol 3-phosphate + NAD+ <-> Dihydroxyacetone phosphate + H+ + NADH | cytoplasm | 1.1.1.94 | HMPREF0428_RS04105 or HMPREF0428_RS04105 | -
GPOAT: Acyl-CoA:glycerone-phosphate O-acyltransferase | Acyl coenzyme A + Dihydroxyacetone phosphate <-> 1-acylglycerone 3-phosphate(2-) + CoA + H+ | cytoplasm | - | WP_003147296.1 or HMPREF0428_RS05905 | -
GLYK: Glycerol Kinase | ATP + Glycerol -> ADP + Glycerol 3-phosphate + H+ | cytoplasm | 2.7.1.30 | WP_003147597.1 or HMPREF0428_RS07350 | -
G3PAT120: glycerol-3-phosphate acyltransferase (C12:0) | Dodecanoyl-ACP (n-C12:0ACP) + Glycerol 3-phosphate -> 1-acyl-sn-glycerol 3-phosphate(2-) + acyl carrier protein | cytoplasm | 2.3.1.15 | (HMPREF0428_RS03725 or HMPREF0428_RS01535) and HMPREF0428_RS02220 | -
AGPAT120: 1-tetradecanoyl-sn-glycerol 3-phosphate O-acyltransferase (n-C12:0) | 1-acyl-sn-glycerol 3-phosphate(2-) + Dodecanoyl-ACP (n-C12:0ACP) -> acyl carrier protein + 1,2-didodecanoyl-sn-glycerol 3-phosphate | cytoplasm | 2.3.1.51 | HMPREF0428_RS00770 | -
DASYN120: CDP-diacylglycerol synthetase (n-C12:0) | CTP + H+ + 1,2-didodecanoyl-sn-glycerol 3-phosphate -> CDP-1,2-didodecanoylglycerol + Diphosphate | cytoplasm | 2.7.7.41 | WP_003146488.1 or HMPREF0428_RS02610 | -
PGSA120: Phosphatidylglycerol synthase (n-C12:0) | CDP-1,2-didodecanoylglycerol + Glycerol 3-phosphate -> CMP + H+ + Phosphatidylglycerophosphate (didodecanoyl, n-C12:0) | cytoplasm | 2.7.8.5 | WP_003146042.1 or HMPREF0428_RS01100 | -
PSSA120: Phosphatidylserine syntase (n-C12:0) | CDP-1,2-didodecanoylglycerol + L-serine -> CMP + H+ + phosphatidylserine (didodecanoyl, n-C12:0) | cytoplasm | 2.7.8.8 | WP_003147165.1 or HMPREF0428_RS05335 | -
PSD120: Phosphatidylserine decarboxylase (n-C12:0) | H+ + phosphatidylserine (didodecanoyl, n-C12:0) -> CO2 + phosphatidylethanolamine (didodecanoyl, n-C12:0) | cytoplasm | 4.1.1.65 | HMPREF0428_RS05150 or WP_003147125.1 | -
LPLIPAL1A120: Lysophospholipase L1 (2-acylglycerophosphotidate, n-C12:0) | 1-acyl-sn-glycerol 3-phosphate(2-) + H2O -> laurate + Glycerol 3-phosphate + H+ | cytoplasm | 3.1.1.5 | WP_003146720.1 | -
G3PAT140: glycerol-3-phosphate acyltransferase (C14:0) | Glycerol 3-phosphate + Myristoyl-ACP (n-C14:0ACP) -> 1-tetradecanoyl-sn-glycerol 3-phosphate + acyl carrier protein | cytoplasm | 2.3.1.15 | (HMPREF0428_RS03725 or HMPREF0428_RS01535) and HMPREF0428_RS02220 | -
ACOAAGPAT140: myristoyl-1-acylglycerol-3-phosphate O-acyltransferase | 1-tetradecanoyl-sn-glycerol 3-phosphate + Tetradecanoyl-CoA (n-C14:0CoA) -> CoA + 1,2-ditetradecanoyl-sn-glycerol 3-phosphate | cytoplasm | 2.3.1.51 | HMPREF0428_RS00770 | -
DASYN140: CDP-diacylglycerol synthetase (n-C14:0) | CTP + H+ + 1,2-ditetradecanoyl-sn-glycerol 3-phosphate -> CDP-1,2-ditetradecanoylglycerol + Diphosphate | cytoplasm | 2.7.7.41 | HMPREF0428_RS02610 or WP_003146488.1 | -
PGSA140: Phosphatidylglycerol synthase (n-C14:0) | CDP-1,2-ditetradecanoylglycerol + Glycerol 3-phosphate -> CMP + H+ + Phosphatidylglycerophosphate (ditetradecanoyl, n-C14:0) | cytoplasm | 2.7.8.5 | HMPREF0428_RS01100 or WP_003146042.1 | -
PSSA140: Phosphatidylserine syntase (n-C14:0) | CDP-1,2-ditetradecanoylglycerol + L-serine -> CMP + H+ + phosphatidylserine (ditetradecanoyl, n-C14:0) | cytoplasm | 2.7.8.8 | WP_003147165.1 or HMPREF0428_RS05335 | -
PSD140: Phosphatidylserine decarboxylase (n-C14:0) | H+ + phosphatidylserine (ditetradecanoyl, n-C14:0) -> CO2 + phosphatidylethanolamine (ditetradecanoyl, n-C14:0) | cytoplasm | 4.1.1.65 | WP_003147125.1 or HMPREF0428_RS05150 | -
AGPAT140: 1-tetradecanoyl-sn-glycerol 3-phosphate O-acyltransferase (n-C14:0) | 1-tetradecanoyl-sn-glycerol 3-phosphate + Myristoyl-ACP (n-C14:0ACP) -> acyl carrier protein + 1,2-ditetradecanoyl-sn-glycerol 3-phosphate | cytoplasm | 2.3.1.51 | HMPREF0428_RS00770 | -
LPLIPAL1A140: Lysophospholipase L1 (2-acylglycerophosphotidate, n-C14:0) | 1-tetradecanoyl-sn-glycerol 3-phosphate + H2O -> Glycerol 3-phosphate + H+ + tetradecanoate (n-C14:0) | cytoplasm | 3.1.1.5 | WP_003146720.1 | -
G3PAT141: glycerol-3-phosphate acyltransferase (C14:1) | Glycerol 3-phosphate + cis-tetradec-7-enoyl-[acyl-carrier protein] (n-C14:1) -> 1-tetradec-7-enoyl-sn-glycerol 3-phosphate + acyl carrier protein | cytoplasm | 2.3.1.15 | (HMPREF0428_RS01535 or HMPREF0428_RS03725) and HMPREF0428_RS02220 | -
AGPAT141: 1-tetradec-7-enoyl-sn-glycerol 3-phosphate O-acyltransferase (n-C14:1) | 1-tetradec-7-enoyl-sn-glycerol 3-phosphate + cis-tetradec-7-enoyl-[acyl-carrier protein] (n-C14:1) -> acyl carrier protein + 1,2-ditetradec-7-enoyl-sn-glycerol 3-phosphate | cytoplasm | 2.3.1.51 | HMPREF0428_RS00770 | -
DASYN141: CDP-diacylglycerol synthetase (n-C14:1) | CTP + H+ + 1,2-ditetradec-7-enoyl-sn-glycerol 3-phosphate -> CDP-1,2-ditetradec-7-enoylglycerol + Diphosphate | cytoplasm | 2.7.7.41 | HMPREF0428_RS02610 or WP_003146488.1 | -
PGSA141: Phosphatidylglycerol synthase (n-C14:1) | CDP-1,2-ditetradec-7-enoylglycerol + Glycerol 3-phosphate -> CMP + H+ + Phosphatidylglycerophosphate (ditetradec-7-enoyl, n-C14:1) | cytoplasm | 2.7.8.5 | WP_003146042.1 or HMPREF0428_RS01100 | -
PSSA141: Phosphatidylserine syntase (n-C14:1) | CDP-1,2-ditetradec-7-enoylglycerol + L-serine -> CMP + H+ + phosphatidylserine (ditetradec-7-enoyl, n-C14:1) | cytoplasm | 2.7.8.8 | WP_003147165.1 or HMPREF0428_RS05335 | -
PSD141: Phosphatidylserine decarboxylase (n-C14:1) | H+ + phosphatidylserine (ditetradec-7-enoyl, n-C14:1) -> CO2 + phosphatidylethanolamine (ditetradec-7-enoyl, n-C14:1) | cytoplasm | 4.1.1.65 | WP_003147125.1 or HMPREF0428_RS05150 | -
LPLIPAL1A141: Lysophospholipase L1 (2-acylglycerophosphotidate, n-C14:1) | 1-tetradec-7-enoyl-sn-glycerol 3-phosphate + H2O -> Glycerol 3-phosphate + H+ + tetradecenoate (n-C14:1) | cytoplasm | 3.1.1.5 | WP_003146720.1 | -
G3PAT160: glycerol-3-phosphate acyltransferase (C16:0) | Glycerol 3-phosphate + Palmitoyl-ACP (n-C16:0ACP) -> 1-hexadecanoyl-sn-glycerol 3-phosphate + acyl carrier protein | cytoplasm | 2.3.1.15 | (HMPREF0428_RS01535 or HMPREF0428_RS03725) and HMPREF0428_RS02220 | -
ACOAAGPAT160: palmitoyl-1-acylglycerol-3-phosphate O-acyltransferase | 1-hexadecanoyl-sn-glycerol 3-phosphate + Palmitoyl-CoA (n-C16:0CoA) -> CoA + 1,2-dihexadecanoyl-sn-glycerol 3-phosphate | cytoplasm | 2.3.1.51 | HMPREF0428_RS00770 | -
DASYN160: CDP-diacylglycerol synthetase (n-C16:0) | CTP + H+ + 1,2-dihexadecanoyl-sn-glycerol 3-phosphate -> CDP-1,2-dihexadecanoylglycerol + Diphosphate | cytoplasm | 2.7.7.41 | HMPREF0428_RS02610 or WP_003146488.1 | -
PGSA160: Phosphatidylglycerol synthase (n-C16:0) | CDP-1,2-dihexadecanoylglycerol + Glycerol 3-phosphate -> CMP + H+ + Phosphatidylglycerophosphate (dihexadecanoyl, n-C16:0) | cytoplasm | 2.7.8.5 | WP_003146042.1 or HMPREF0428_RS01100 | -
PSSA160: Phosphatidylserine syntase (n-C16:0) | CDP-1,2-dihexadecanoylglycerol + L-serine -> CMP + H+ + phosphatidylserine (dihexadecanoyl, n-C16:0) | cytoplasm | 2.7.8.8 | HMPREF0428_RS05335 or WP_003147165.1 | -
PSD160: Phosphatidylserine decarboxylase (n-C16:0) | H+ + phosphatidylserine (dihexadecanoyl, n-C16:0) -> CO2 + phosphatidylethanolamine (dihexadecanoyl, n-C16:0) | cytoplasm | 4.1.1.65 | WP_003147125.1 or HMPREF0428_RS05150 | -
AGPAT160: 1-hexadecanoyl-sn-glycerol 3-phosphate O-acyltransferase (n-C16:0) | 1-hexadecanoyl-sn-glycerol 3-phosphate + Palmitoyl-ACP (n-C16:0ACP) -> acyl carrier protein + 1,2-dihexadecanoyl-sn-glycerol 3-phosphate | cytoplasm | 2.3.1.51 | HMPREF0428_RS00770 | -
LPLIPAL1A160: Lysophospholipase L1 (2-acylglycerophosphotidate, n-C16:0) | 1-hexadecanoyl-sn-glycerol 3-phosphate + H2O -> Glycerol 3-phosphate + H+ + Hexadecanoate (n-C16:0) | cytoplasm | 3.1.1.5 | WP_003146720.1 | -
G3PAT161: glycerol-3-phosphate acyltransferase (C16:1) | Glycerol 3-phosphate + cis-hexadec-9-enoyl-[acyl-carrier protein] (n-C16:1) -> 1-hexadec-9-enoyl-sn-glycerol 3-phosphate + acyl carrier protein | cytoplasm | 2.3.1.15 | HMPREF0428_RS02220 and (HMPREF0428_RS03725 or HMPREF0428_RS01535) | -
AGPAT161: 1-hexadec-7-enoyl-sn-glycerol 3-phosphate O-acyltransferase (n-C16:1) | 1-hexadec-9-enoyl-sn-glycerol 3-phosphate + cis-hexadec-9-enoyl-[acyl-carrier protein] (n-C16:1) -> acyl carrier protein + 1,2-dihexadec-9-enoyl-sn-glycerol 3-phosphate | cytoplasm | 2.3.1.51 | HMPREF0428_RS00770 | -
DASYN161: CDP-diacylglycerol synthetase (n-C16:1) | CTP + H+ + 1,2-dihexadec-9-enoyl-sn-glycerol 3-phosphate -> CDP-1,2-dihexadec-9-enoylglycerol + Diphosphate | cytoplasm | 2.7.7.41 | WP_003146488.1 or HMPREF0428_RS02610 | -
PGSA161: Phosphatidylglycerol synthase (n-C16:1) | CDP-1,2-dihexadec-9-enoylglycerol + Glycerol 3-phosphate -> CMP + H+ + Phosphatidylglycerophosphate (dihexadec-9-enoyl, n-C16:1) | cytoplasm | 2.7.8.5 | HMPREF0428_RS01100 or WP_003146042.1 | -
PSSA161: Phosphatidylserine syntase (n-C16:1) | CDP-1,2-dihexadec-9-enoylglycerol + L-serine -> CMP + H+ + phosphatidylserine (dihexadec-9-enoyl, n-C16:1) | cytoplasm | 2.7.8.8 | HMPREF0428_RS05335 or WP_003147165.1 | -
PSD161: Phosphatidylserine decarboxylase (n-C16:1) | H+ + phosphatidylserine (dihexadec-9-enoyl, n-C16:1) -> CO2 + phosphatidylethanolamine (dihexadec-9enoyl, n-C16:1) | cytoplasm | 4.1.1.65 | WP_003147125.1 or HMPREF0428_RS05150 | -
LPLIPAL1A161: Lysophospholipase L1 (2-acylglycerophosphotidate, n-C16:1) | 1-hexadec-9-enoyl-sn-glycerol 3-phosphate + H2O -> Glycerol 3-phosphate + H+ + Hexadecenoate (n-C16:1) | cytoplasm | 3.1.1.5 | WP_003146720.1 | -
G3PAT180: glycerol-3-phosphate acyltransferase (C18:0) | Glycerol 3-phosphate + Octadecanoyl-ACP (n-C18:0ACP) -> 1-octadecanoyl-sn-glycerol 3-phosphate + acyl carrier protein | cytoplasm | 2.3.1.15 | (HMPREF0428_RS01535 or HMPREF0428_RS03725) and HMPREF0428_RS02220 | -
ACOAAGPAT180: stearoyl-1-acylglycerol-3-phosphate O-acyltransferase | 1-octadecanoyl-sn-glycerol 3-phosphate + Stearoyl-CoA (n-C18:0CoA) -> CoA + 1,2-dioctadecanoyl-sn-glycerol 3-phosphate | cytoplasm | 2.3.1.51 | HMPREF0428_RS00770 | -
DASYN180: CDP-diacylglycerol synthetase (n-C18:0) | CTP + H+ + 1,2-dioctadecanoyl-sn-glycerol 3-phosphate -> CDP-1,2-dioctadecanoylglycerol + Diphosphate | cytoplasm | 2.7.7.41 | WP_003146488.1 or HMPREF0428_RS02610 | -
PGSA180: Phosphatidylglycerol synthase (n-C18:0) | CDP-1,2-dioctadecanoylglycerol + Glycerol 3-phosphate -> CMP + H+ + Phosphatidylglycerophosphate (dioctadecanoyl, n-C18:0) | cytoplasm | 2.7.8.5 | WP_003146042.1 or HMPREF0428_RS01100 | -
PGPP180: phosphatidylglycerol phosphate phosphatase (n-C18:0) | H2O + Phosphatidylglycerophosphate (dioctadecanoyl, n-C18:0) -> Phosphatidylglycerol (dioctadecanoyl, n-C18:0) + phosphate | cytoplasm | 3.1.3.27 | - | -
PSSA180: Phosphatidylserine syntase (n-C18:0) | CDP-1,2-dioctadecanoylglycerol + L-serine -> CMP + H+ + phosphatidylserine (dioctadecanoyl, n-C18:0) | cytoplasm | 2.7.8.8 | WP_003147165.1 or HMPREF0428_RS05335 | -
PSD180: Phosphatidylserine decarboxylase (n-C18:0) | H+ + phosphatidylserine (dioctadecanoyl, n-C18:0) -> CO2 + phosphatidylethanolamine (dioctadecanoyl, n-C18:0) | cytoplasm | 4.1.1.65 | WP_003147125.1 or HMPREF0428_RS05150 | -
AGPAT180: 1-octadecanoyl-sn-glycerol 3-phosphate O-acyltransferase (n-C18:0) | 1-octadecanoyl-sn-glycerol 3-phosphate + Octadecanoyl-ACP (n-C18:0ACP) -> acyl carrier protein + 1,2-dioctadecanoyl-sn-glycerol 3-phosphate | cytoplasm | 2.3.1.51 | HMPREF0428_RS00770 | -
LPLIPAL1A180: Lysophospholipase L1 (2-acylglycerophosphotidate, n-C18:0) | 1-octadecanoyl-sn-glycerol 3-phosphate + H2O -> Glycerol 3-phosphate + H+ + octadecanoate (n-C18:0) | cytoplasm | 3.1.1.5 | WP_003146720.1 | -
G3PAT181: glycerol-3-phosphate acyltransferase (C18:1) | Glycerol 3-phosphate + cis-octadec-11-enoyl-[acyl-carrier protein] (n-C18:1) -> 1-octadec-11-enoyl-sn-glycerol 3-phosphate + acyl carrier protein | cytoplasm | 2.3.1.15 | HMPREF0428_RS02220 and (HMPREF0428_RS01535 or HMPREF0428_RS03725) | -
AGPAT181: 1-octadec-7-enoyl-sn-glycerol 3-phosphate O-acyltransferase (n-C18:1) | 1-octadec-11-enoyl-sn-glycerol 3-phosphate + cis-octadec-11-enoyl-[acyl-carrier protein] (n-C18:1) -> acyl carrier protein + 1,2-dioctadec-11-enoyl-sn-glycerol 3-phosphate | cytoplasm | 2.3.1.51 | HMPREF0428_RS00770 | -
DASYN181: CDP-diacylglycerol synthetase (n-C18:1) | CTP + H+ + 1,2-dioctadec-11-enoyl-sn-glycerol 3-phosphate -> CDP-1,2-dioctadec-11-enoylglycerol + Diphosphate | cytoplasm | 2.7.7.41 | HMPREF0428_RS02610 or WP_003146488.1 | -
PGSA181: Phosphatidylglycerol synthase (n-C18:1) | CDP-1,2-dioctadec-11-enoylglycerol + Glycerol 3-phosphate -> CMP + H+ + Phosphatidylglycerophosphate (dioctadec-11-enoyl, n-C18:1) | cytoplasm | 2.7.8.5 | WP_003146042.1 or HMPREF0428_RS01100 | -
PSSA181: Phosphatidylserine syntase (n-C18:1) | CDP-1,2-dioctadec-11-enoylglycerol + L-serine -> CMP + H+ + phosphatidylserine (dioctadec-11-enoyl, n-C18:1) | cytoplasm | 2.7.8.8 | WP_003147165.1 or HMPREF0428_RS05335 | -
PSD181: Phosphatidylserine decarboxylase (n-C18:1) | H+ + phosphatidylserine (dioctadec-11-enoyl, n-C18:1) -> CO2 + phosphatidylethanolamine (dioctadec-11-enoyl, n-C18:1) | cytoplasm | 4.1.1.65 | HMPREF0428_RS05150 or WP_003147125.1 | -
LPLIPAL1A181: Lysophospholipase L1 (2-acylglycerophosphotidate, n-C18:1) | 1-octadec-11-enoyl-sn-glycerol 3-phosphate + H2O -> Glycerol 3-phosphate + H+ + octadecenoate (n-C18:1) | cytoplasm | 3.1.1.5 | WP_003146720.1 | -
G3PATAI15: anteisopentadecanoyl-glycerol-3-phosphate O-acyltransferase | fa4coa,Anteiso-C15:0 CoA Anteisopentadecanoyl-CoA + Glycerol 3-phosphate + H+ -> 1-anteisopentadecanoyl-sn-glycerol 3-phosphate (12-methyl-tetradecanoyl, anteiso-C15) + CoA | cytoplasm | 2.3.1.15 | (HMPREF0428_RS01535 or HMPREF0428_RS03725) and HMPREF0428_RS02220 | -
ACOAAGPATAI15: anteisopentadecanoyl-1-acylglycerol-3-phosphate O-acyltransferase | 1-anteisopentadecanoyl-sn-glycerol 3-phosphate (12-methyl-tetradecanoyl, anteiso-C15) + fa4coa,Anteiso-C15:0 CoA Anteisopentadecanoyl-CoA -> CoA + H+ + 1,2-dianteisopentadecanoyl-sn-glycerol 3-phosphate (12-methyl-tetradecanoyl, anteiso-C15) | cytoplasm | 2.3.1.51 | HMPREF0428_RS00770 | -
DASYNAI15: anteisopentadecanoyl-phosphatidate cytidylyltransferase | CTP + H+ + 1,2-dianteisopentadecanoyl-sn-glycerol 3-phosphate (12-methyl-tetradecanoyl, anteiso-C15) -> CDP-1,2-dianteisopentadecanoylglycerol (12-methyl-tetradecanoyl, anteiso-C15) + Diphosphate | cytoplasm | 2.7.7.41 | HMPREF0428_RS02610 or WP_003146488.1 | -
PGSAAI15: anteisopentadecanoyl-CDPdiacylglycerolsn-glycerol-3-phosphate 3-phosphatidyltransferase | CDP-1,2-dianteisopentadecanoylglycerol (12-methyl-tetradecanoyl, anteiso-C15) + Glycerol 3-phosphate -> CMP + H+ + Phosphatidylglycerophosphate (12-methyl-tetradecanoyl, anteiso-C15) | cytoplasm | 2.7.8.5 | WP_003146042.1 or HMPREF0428_RS01100 | -
PSSAAI15: anteisopentadecanoyl-CDPdiacylglycerol-serine O-phosphatidyltransferase | CDP-1,2-dianteisopentadecanoylglycerol (12-methyl-tetradecanoyl, anteiso-C15) + L-serine -> CMP + H+ + Phosphatidylserine (12-methyl-tetradecanoyl, anteiso-C15) | cytoplasm | 2.7.8.8 | WP_003147165.1 or HMPREF0428_RS05335 | -
PSDAI15: anteisopentadecanoyl-phosphatidylserine decarboxylase | H+ + Phosphatidylserine (12-methyl-tetradecanoyl, anteiso-C15) -> CO2 + Phosphatidylethanolamine (12-methyl-tetradecanoyl, anteiso-C15) | cytoplasm | 4.1.1.65 | HMPREF0428_RS05150 or WP_003147125.1 | -
G3PATAI17: anteisoheptadecanoyl-glycerol-3-phosphate O-acyltransferase | fa12coa,Anteiso-C17:0 CoA Anteisoheptadecanoyl-CoA + Glycerol 3-phosphate -> 1-anteisoheptadecanoyl-sn-glycerol 3-phosphate (14-methyl-hexadecanoyl, anteiso-C17) + CoA | cytoplasm | 2.3.1.15 | (HMPREF0428_RS03725 or HMPREF0428_RS01535) and HMPREF0428_RS02220 | -
ACOAAGPATAI17: anteisoheptadecanoyl-1-acylglycerol-3-phosphate O-acyltransferase | 1-anteisoheptadecanoyl-sn-glycerol 3-phosphate (14-methyl-hexadecanoyl, anteiso-C17) + fa12coa,Anteiso-C17:0 CoA Anteisoheptadecanoyl-CoA -> CoA + 1,2-dianteisoheptadecanoyl-sn-glycerol 3-phosphate (14-methyl-hexadecanoyl, anteiso-C17) | cytoplasm | 2.3.1.51 | HMPREF0428_RS00770 | -
DASYNAI17: anteisoheptadecanoyl-phosphatidate cytidylyltransferase | CTP + H+ + 1,2-dianteisoheptadecanoyl-sn-glycerol 3-phosphate (14-methyl-hexadecanoyl, anteiso-C17) -> CDP-1,2-dianteisoheptadecanoylglycerol (14-methyl-hexadecanoyl, anteiso-C17) + Diphosphate | cytoplasm | 2.7.7.41 | HMPREF0428_RS02610 or WP_003146488.1 | -
PGSAAI17: anteisoheptadecanoyl-CDPdiacylglycerolsn-glycerol-3-phosphate 3-phosphatidyltransferase | CDP-1,2-dianteisoheptadecanoylglycerol (14-methyl-hexadecanoyl, anteiso-C17) + Glycerol 3-phosphate -> CMP + H+ + Phosphatidylglycerophosphate (14-methyl-hexadecanoyl, anteiso-C17) | cytoplasm | 2.7.8.5 | WP_003146042.1 or HMPREF0428_RS01100 | -